Organism: Haloferula luteola. Proteins placed by automatic annotation (unreviewed entries).

Other members. Genes: lspA (HNR46_003008, A0A840VG10)

Pathway: lipoprotein biosynthesis (signal peptide cleavage) (protein modification) in Haloferula luteola.
